Organism: Leucothrix pacifica. Proteins placed by automatic annotation (unreviewed entries).

Member: UDP-N-acetylglucosamine diphosphorylase (EC 2.7.7.23); glucosamine-1-phosphate N-acetyltransferase (EC 2.3.1.157). Genes: glmU (DKW60_02995, A0A317CUG7)
  N-acetyl-alpha-D-glucosamine 1-phosphate + UTP + H(+) = UDP-N-acetyl-alpha-D-glucosamine + diphosphate [RHEA:13509]
  alpha-D-glucosamine 1-phosphate + acetyl-CoA = N-acetyl-alpha-D-glucosamine 1-phosphate + CoA + H(+) [RHEA:13725]
Member: UDP-3-O-(3-hydroxymyristoyl)glucosamine N-acyltransferase (EC 2.3.1.191). Genes: lpxD (DKW60_19755, A0A317C2B1)
  a UDP-3-O-[(3R)-3-hydroxyacyl]-alpha-D-glucosamine + a (3R)-hydroxyacyl-[ACP] = a UDP-2-N,3-O-bis[(3R)-3-hydroxyacyl]-alpha-D-glucosamine + holo-[ACP] + H(+) [RHEA:53836]
Member: lipid-A-disaccharide synthase (EC 2.4.1.182). Genes: lpxB (DKW60_19740, A0A317C224)
  a lipid X + a UDP-2-N,3-O-bis[(3R)-3-hydroxyacyl]-alpha-D-glucosamine = a lipid A disaccharide + UDP + H(+) [RHEA:67828]

Pathway: LPS lipid A biosynthesis (bacterial outer membrane biogenesis) in Leucothrix pacifica.
